Base excision repair - Fusobacterium varium
KEGG pathway fva03410
Organism: Fusobacterium varium (Prokaryotes > Bacteria > Fusobacteriota > Fusobacterium)
The steps and any description are KEGG's general ones. This genome's genes are matched to them by orthology.
Class: Genetic Information Processing > Replication and repair

Genes
FV113G1_33110: putative endonuclease III [K10773; EC 3.2.2.-, 4.2.99.18]
ung (FV113G1_32560): uracil-DNA glycosylase [K03648; EC 3.2.2.27]
FV113G1_04770: 3-methyladenine DNA glycosylase [K03652; EC 3.2.2.21]
FV113G1_00630: hypothetical protein [K13529; EC 3.2.2.21]
tag (FV113G1_35110): DNA-3-methyladenine glycosylase [K01246; EC 3.2.2.20]
FV113G1_06270: DNA polymerase [K21929; EC 3.2.2.27]
exoA (FV113G1_18460): exodeoxyribonuclease III [K01142; EC 3.1.11.2]
FV113G1_16760: endonuclease V [K01151; EC 3.1.21.2]
FV113G1_25250: exonuclease RecJ [K07462; EC 3.1.-.-]
FV113G1_08280: exonuclease RecJ [K07462; EC 3.1.-.-]
ligA (FV113G1_05100): NAD-dependent DNA ligase LigA [K01972; EC 6.5.1.2]
